One subsystem of AGORA2 Proteus vulgaris KCTC 2579, a genome-scale metabolic model of Proteus vulgaris KCTC 2579, version 2.01: 4 reactions and 3 genes.
Reactions are grouped by the subsystem they have in other AGORA2 strains.

- 4-Amino-5-hydroxymethyl-2-methylpyrimidine + ATP → 4-Amino-2-methyl-5-phosphomethylpyrimidine + ADP + H+ in the cytoplasm. hydroxymethylpyrimidine kinase (ATP) (EC 2.7.1.49), encoded by Proteus_vulgaris_KCTC_2579__.RAST.CDS.411. MetaNetX MNXR2985.
- 4-Amino-2-methyl-5-phosphomethylpyrimidine + ATP → 2-Methyl-4-amino-5-hydroxymethylpyrimidine diphosphate + ADP in the cytoplasm. phosphomethylpyrimidine kinase (EC 2.7.4.7), encoded by Proteus_vulgaris_KCTC_2579__.RAST.CDS.411. MetaNetX MNXR69768.
- ATP + Thiamin → ADP + H+ + Thiamin monophosphate in the cytoplasm. thiamine kinase (EC 2.7.1.89), encoded by Proteus_vulgaris_KCTC_2579__.RAST.CDS.1151.
- ATP + Thiamin monophosphate → ADP + Thiamine diphosphate in the cytoplasm. thiamine-phosphate kinase (EC 2.7.4.16), encoded by Proteus_vulgaris_KCTC_2579__.RAST.CDS.2135.

Genes: Proteus_vulgaris_KCTC_2579__.RAST.CDS.411, Proteus_vulgaris_KCTC_2579__.RAST.CDS.1151, Proteus_vulgaris_KCTC_2579__.RAST.CDS.2135

Subsystem: Thiamine metabolism